RNA biosynthesis > transcriptional regulation > transcription factor (VOZ)
Trifolium pratense, MapMan bin assignment (PLAZA 5.0)

Identifier: 15.5.34
Parent bin: RNA biosynthesis > transcriptional regulation

Genes assigned to this bin (3):
- TPR.G11674
- TPR.G30410
- TPR.G27871
